One subsystem of Path2Models BMID000000141464, a genome-scale metabolic model of Arabidopsis lyrata subsp. lyrata: 9 reactions and 12 genes.
The model assigns no subsystems; reactions are grouped by the KEGG pathway of their KEGG reaction, so a group may be only a fragment of its pathway. Arrows are two-way because the pipeline did not curate directions.

1. pyridoxamine-5'-phosphate phosphohydrolase, EC 3.1.3.74
   H2O + pyridoxamine 5'-phosphate(1-) <=> pyridoxaminium(1+) + phosphate  (intracellular)
   Genes: LOC9305499 or LOC9326307 or LOC9306644

2. ATP:pyridoxal 5'-phosphotransferase, EC 2.7.1.35
   H(+) + pyridoxamine 5'-phosphate(1-) + ADP <=> ATP + pyridoxaminium(1+)  (intracellular)
   Genes: LOC9306644 or LOC9305499 or LOC9326307

3. pyridoxine-5'-phosphate phosphohydrolase, EC 3.1.3.74
   H2O + pyridoxine 5'-phosphate(2-) <=> pyridoxine + phosphate  (intracellular)
   Genes: LOC9305499 or LOC9326307 or LOC9306644

4. ATP:pyridoxine 5'-phosphotransferase, EC 2.7.1.-, 2.7.1.35
   H(+) + pyridoxine 5'-phosphate(2-) + ADP <=> ATP + pyridoxine  (intracellular)
   Genes: LOC9306644 or LOC9305499 or LOC9326307

5. O-Phospho-4-hydroxy-L-threonine phospho-lyase (adding water), EC 4.2.3.1
   H2O + 4-(phosphonooxy)-L-threonine <=> 4-hydroxy-L-threonine + phosphate  (intracellular)
   Genes: LOC9323518 or LOC9303457

6. O-Phospho-4-hydroxy-L-threonine:2-oxoglutarate aminotransferase, EC 2.6.1.52
   2-oxoglutarate + 4-(phosphonooxy)-L-threonine <=> (R)-3-hydroxy-2-oxo-4-(phosphonatoooxy)butanoate + L-glutamate  (intracellular)
   Genes: LOC9303135 or LOC9320138

7. Pyridoxal 5-phosphate synthase, EC 4.3.3.6
   H(+) + pyridoxal 5'-phosphate + 3 H2O + L-glutamate + phosphate <=> D-ribulose 5-phosphate(2-) + L-glutamine zwitterion + D-glyceraldehyde 3-phosphate  (intracellular)
   Genes: LOC9300765 or LOC9319041 or LOC9298343 or LOC9315799 or LOC9306992

8. pyridoxal-5'-phosphate phosphohydrolase, EC 3.1.3.74
   pyridoxal + phosphate <=> pyridoxal 5'-phosphate + H2O  (intracellular)
   Genes: LOC9305499 or LOC9326307 or LOC9306644

9. ATP:pyridoxal 5'-phosphotransferase, EC 2.7.1.35
   H(+) + pyridoxal 5'-phosphate + ADP <=> ATP + pyridoxal  (intracellular)
   Genes: LOC9306644 or LOC9305499 or LOC9326307

Subsystem: Vitamin B6 metabolism